Lipid A biosynthesis in Profundibacter amoris BAR1

Genome GCF_003544895.1 (Alphaproteobacteria); 9 of 9 orthologous groups present.

- LpxA, Acyl-[acyl carrier protein]--UDP-N-acetylglucosamine O-acyltransferase (COG1043; EC 2.3.1.129): BAR1_RS08790 (WP_118942677.1, 265 aa)
  a (3R)-hydroxyacyl-[ACP] + UDP-N-acetyl-alpha-D-glucosamine = a UDP-3-O-[(3R)-3-hydroxyacyl]-N-acetyl-alpha-D-glucosamine + holo-[ACP]
- LpxC, UDP-3-O-acyl-N-acetylglucosamine deacetylase (COG0774; EC 3.5.1.108): BAR1_RS05500 (WP_118942093.1, 307 aa)
  a UDP-3-O-[(3R)-3-hydroxyacyl]-N-acetyl-alpha-D-glucosamine + H2O = a UDP-3-O-[(3R)-3-hydroxyacyl]-alpha-D-glucosamine + acetate
- LpxD, UDP-3-O-[3-hydroxymyristoyl] glucosamine N-acyltransferase (COG1044; EC 2.3.1.191): BAR1_RS08910 (WP_118942695.1, 362 aa)
  a UDP-3-O-[(3R)-3-hydroxyacyl]-alpha-D-glucosamine + a (3R)-hydroxyacyl-[ACP] = a UDP-2-N,3-O-bis[(3R)-3-hydroxyacyl]-alpha-D-glucosamine + holo-[ACP] + H(+)
- LpxB, Lipid A disaccharide synthetase (COG0763; EC 2.4.1.182): BAR1_RS08780 (WP_118942675.1, 377 aa)
  a lipid X + a UDP-2-N,3-O-bis[(3R)-3-hydroxyacyl]-alpha-D-glucosamine = a lipid A disaccharide + UDP + H(+)
- LpxK, Tetraacyldisaccharide-1-P 4'-kinase (Lipid A 4'-kinase) (COG1663; EC 2.7.1.130): BAR1_RS14870 (WP_118943754.1, 330 aa)
  a lipid A disaccharide + ATP = a lipid IVA + ADP + H(+)
- KdsA, 3-deoxy-D-manno-octulosonic acid (KDO) 8-phosphate synthase (COG2877; EC 2.5.1.55): BAR1_RS15640 (WP_118943891.1, 272 aa)
  D-arabinose 5-phosphate + phosphoenolpyruvate + H2O = 3-deoxy-alpha-D-manno-2-octulosonate-8-phosphate + phosphate
- KdsB, CMP-2-keto-3-deoxyoctulosonic acid synthetase (COG1212; EC 2.7.7.38): BAR1_RS15645 (WP_118944518.1, 268 aa)
  3-deoxy-alpha-D-manno-oct-2-ulosonate + CTP = CMP-3-deoxy-beta-D-manno-octulosonate + diphosphate
- KdtA, 3-deoxy-D-manno-octulosonic-acid transferase (COG1519; EC 2.4.99.12;EC 2.4.99.13): BAR1_RS08365 (WP_118942600.1, 440 aa), BAR1_RS13865 (WP_162891799.1, 426 aa), BAR1_RS14865 (WP_118943753.1, 417 aa)
  a lipid IVA + CMP-3-deoxy-beta-D-manno-octulosonate = an alpha-Kdo-(2->6)-lipid IVA + CMP + H(+); an alpha-Kdo-(2->6)-lipid IVA + CMP-3-deoxy-beta-D-manno-octulosonate = an alpha-Kdo-(2->4)-alpha-Kdo-(2->6)-lipid IVA + CMP + H(+)
- LpxP, Palmitoleoyl-ACP: Kdo2-lipid-IV acyltransferase (COG1560; EC 2.3.1.242): BAR1_RS06150 (WP_118942210.1, 302 aa)
  (9Z)-hexadecenoyl-[ACP] + alpha-Kdo-(2->4)-alpha-Kdo-(2->6)-lipid IVA (E. coli) = (9Z)-hexadecenoyl-(Kdo)2-lipid IVA (E. coli) + holo-[ACP]
